A KEGG organism pathway
Organism: Tenericutes bacterium MZ-XQ (Prokaryotes > Bacteria > Mycoplasmatota > unclassified Tenericutes)
The steps and any description are KEGG's general ones. This genome's genes are matched to them by orthology.

Reaction sequence 1
1) Pyruvate + Thiamin diphosphate => 2-(alpha-Hydroxyethyl)thiamine diphosphate. Pyruvate + Thiamin diphosphate <=> 2-(alpha-Hydroxyethyl)thiamine diphosphate + CO2 (R00014, EC 1.2.4.1). Catalysed by pyruvate dehydrogenase E1 component subunit alpha: BK011_09855; pyruvate dehydrogenase E1 component subunit beta: BK011_09850.
2) 2-(alpha-Hydroxyethyl)thiamine diphosphate + Enzyme N6-(lipoyl)lysine <=> [Dihydrolipoyllysine-residue acetyltransferase] S-acetyldihydrolipoyllysine + Thiamin diphosphate (R03270, EC 1.2.4.1). Catalysed by pyruvate dehydrogenase E1 component subunit alpha: BK011_09855; pyruvate dehydrogenase E1 component subunit beta: BK011_09850.
3) [Dihydrolipoyllysine-residue acetyltransferase] S-acetyldihydrolipoyllysine <=> Acetyl-CoA + Enzyme N6-(dihydrolipoyl)lysine. Acetyl-CoA + Enzyme N6-(dihydrolipoyl)lysine <=> CoA + [Dihydrolipoyllysine-residue acetyltransferase] S-acetyldihydrolipoyllysine (R02569, EC 2.3.1.12). Catalysed by pyruvate dehydrogenase E2 component (dihydrolipoyllysine-residue acetyltransferase): BK011_09845.
* Alternative to steps 1-3: Pyruvate => Acetyl-CoA. Pyruvate + CoA + NAD+ <=> Acetyl-CoA + CO2 + NADH + H+ (R00209, EC 1.2.1.104). Catalysed by pyruvate dehydrogenase E1 component subunit alpha: BK011_09855; pyruvate dehydrogenase E1 component subunit beta: BK011_09850; dihydrolipoyl dehydrogenase: BK011_09840; pyruvate dehydrogenase E2 component (dihydrolipoyllysine-residue acetyltransferase): BK011_09845. Alternatively: 2 Reduced ferredoxin + Acetyl-CoA + CO2 + 2 H+ <=> 2 Oxidized ferredoxin + Pyruvate + CoA (R01196, EC 1.2.7.1, 1.2.7.11). Catalysed by 2-oxoglutarate/2-oxoacid ferredoxin oxidoreductase subunit alpha: BK011_07570; 2-oxoglutarate/2-oxoacid ferredoxin oxidoreductase subunit beta: BK011_07565; pyruvate-ferredoxin/flavodoxin oxidoreductase: BK011_08495. Alternatively: Pyruvate + CoA + Oxidized flavodoxin <=> Acetyl-CoA + CO2 + Reduced flavodoxin (R10866, EC 1.2.8.1). Catalysed by pyruvate-ferredoxin/flavodoxin oxidoreductase: BK011_08495.
4) Enzyme N6-(dihydrolipoyl)lysine <=> Enzyme N6-(lipoyl)lysine. Enzyme N6-(dihydrolipoyl)lysine + NAD+ <=> Enzyme N6-(lipoyl)lysine + NADH + H+ (R07618, EC 1.8.1.4). Catalysed by dihydrolipoyl dehydrogenase: BK011_09840.

Reaction sequence 2
1) Acetyl-CoA <=> Acetyl phosphate. Acetyl-CoA + Orthophosphate <=> CoA + Acetyl phosphate (R00230, EC 2.3.1.8). Catalysed by putative phosphotransacetylase: BK011_00095.
2) Acetyl phosphate <=> Acetate. ATP + Acetate <=> ADP + Acetyl phosphate (R00315, EC 2.7.2.1). Catalysed by acetate kinase: BK011_02905.

Further reactions
* Pyruvate <=> Phosphoenolpyruvate. ATP + Pyruvate + Orthophosphate <=> AMP + Phosphoenolpyruvate + Diphosphate (R00206, EC 2.7.9.1). Catalysed by pyruvate, orthophosphate dikinase: BK011_04800.
* Phosphoenolpyruvate => Pyruvate. ATP + Pyruvate <=> ADP + Phosphoenolpyruvate (R00200, EC 2.7.1.40). Catalysed by pyruvate kinase: BK011_07935.
* Acetyl-CoA + Formate <=> Pyruvate. Acetyl-CoA + Formate <=> CoA + Pyruvate (R00212, EC 2.3.1.54). Catalysed by formate C-acetyltransferase: BK011_00825.
* Acetyl-CoA => Acetoacetyl-CoA. 2 Acetyl-CoA <=> CoA + Acetoacetyl-CoA (R00238, EC 2.3.1.9). Catalysed by acetyl-CoA C-acetyltransferase: BK011_05245, BK011_09795.
* (S)-Malate <=> Pyruvate. (S)-Malate + NAD+ <=> Pyruvate + CO2 + NADH + H+ (R00214, EC 1.1.1.38). Catalysed by malate dehydrogenase (oxaloacetate-decarboxylating): BK011_02630.
* Acetyl-CoA => Malonyl-CoA. ATP + Acetyl-CoA + HCO3- <=> ADP + Orthophosphate + Malonyl-CoA (R00742, EC 6.4.1.2). Catalysed by acetyl-CoA carboxylase, biotin carboxylase subunit: BK011_03455; acetyl-CoA carboxylase carboxyl transferase subunit alpha: BK011_03445; acetyl-CoA carboxylase carboxyl transferase subunit beta: BK011_03450; acetyl-CoA carboxylase biotin carboxyl carrier protein: BK011_03460.
* (R)-Lactate => Pyruvate. (R)-Lactate + 2 NAD+ + 2 Reduced ferredoxin <=> Pyruvate + 2 NADH + 2 Oxidized ferredoxin (R13049, EC 1.1.1.436). Catalysed by lactate dehydrogenase (NAD+,ferredoxin) subunit LctD: BK011_10305; lactate dehydrogenase (NAD+,ferredoxin) subunit LctC: BK011_10310; lactate dehydrogenase (NAD+,ferredoxin) subunit LctB: BK011_10315.
* Phosphoenolpyruvate => Pyruvate. Nucleoside triphosphate + Pyruvate <=> NDP + Phosphoenolpyruvate (R02320, EC 2.7.1.40). Catalysed by pyruvate kinase: BK011_07935.
* Oxaloacetate <=> Phosphoenolpyruvate. GTP + Oxaloacetate <=> GDP + Phosphoenolpyruvate + CO2 (R00431, EC 4.1.1.32). Catalysed by phosphoenolpyruvate carboxykinase (GTP): BK011_03200.
* Oxaloacetate <=> Phosphoenolpyruvate. ITP + Oxaloacetate <=> IDP + Phosphoenolpyruvate + CO2 (R00726, EC 4.1.1.32). Catalysed by phosphoenolpyruvate carboxykinase (GTP): BK011_03200.
* Oxaloacetate => Pyruvate. Oxaloacetate + 2 Sodium cation <=> Pyruvate + CO2 + 2 Sodium cation (R12212, EC 7.2.4.2). Catalysed by oxaloacetate decarboxylase (Na+ extruding) subunit alpha: BK011_02590; carboxybiotin decarboxylase: BK011_02605.
* (S)-Malate <=> Fumarate. (S)-Malate <=> Fumarate + H2O (R01082, EC 4.2.1.2). Catalysed by fumarate hydratase subunit alpha: BK011_00700; fumarate hydratase subunit beta: BK011_00705.
* (S)-Lactate <=> Pyruvate. (S)-Lactate + NAD+ <=> Pyruvate + NADH + H+ (R00703, EC 1.1.1.27). Catalysed by L-lactate dehydrogenase: BK011_05915.
* (S)-Lactate => Pyruvate. (S)-Lactate + 2 NAD+ + 2 Reduced ferredoxin <=> Pyruvate + 2 NADH + 2 Oxidized ferredoxin (R13050, EC 1.1.1.436). Catalysed by lactate dehydrogenase (NAD+,ferredoxin) subunit LctD: BK011_10305; lactate dehydrogenase (NAD+,ferredoxin) subunit LctC: BK011_10310; lactate dehydrogenase (NAD+,ferredoxin) subunit LctB: BK011_10315.
* Acetaldehyde <=> Acetyl-CoA. Acetaldehyde + CoA + NAD+ <=> Acetyl-CoA + NADH + H+ (R00228, EC 1.2.1.10). Catalysed by acetaldehyde dehydrogenase / alcohol dehydrogenase: BK011_05395.
* Acetaldehyde <=> Acetate. Acetaldehyde + NAD+ + H2O <=> Acetate + NADH + H+ (R00710, EC 1.2.1.3). Catalysed by aldehyde dehydrogenase (NAD+): BK011_10045.
* Ethanol <=> Acetaldehyde. Ethanol + NAD+ <=> Acetaldehyde + NADH + H+ (R00754, EC 1.1.1.1). Catalysed by acetaldehyde dehydrogenase / alcohol dehydrogenase: BK011_05395.
* (R)-S-Lactoylglutathione => (R)-Lactate. (R)-S-Lactoylglutathione + H2O <=> Glutathione + (R)-Lactate (R01736, EC 3.1.2.6). Catalysed by hydroxyacylglutathione hydrolase: BK011_04675, BK011_06270.
* Methylglyoxal <=> (S)-Lactaldehyde. (S)-Lactaldehyde + NADP+ <=> Methylglyoxal + NADPH + H+ (R02260, EC 1.1.1.283). Catalysed by methylglyoxal/glyoxal reductase: BK011_05095.

The pathway described above: Pyruvate metabolism - Tenericutes bacterium MZ-XQ
KEGG pathway tbz00620
Class: Metabolism > Carbohydrate metabolism

Modules complete in this genome
* Phosphate acetyltransferase-acetate kinase pathway, acetyl-CoA => acetate (M00579)
* Pyruvate oxidation, pyruvate => acetyl-CoA (M00307)
